GSTA4: predicted functional interactions
Reactome functional interaction network. Organism: Homo sapiens.

GSTA4 has a predicted functional interaction (classifier score) with GSTA1 (0.97), GSTA2 (0.96), GSTA3 (0.91).